Organism: Micromonas commoda
Source: MapMan bin assignment (PLAZA 5.0)

Genes assigned to this bin (1):
- MCO12G196

MapMan bin: Protein biosynthesis > ribosome biogenesis > small ribosomal subunit (SSU) > SSU processome > pre-40S ribosomal subunit nuclear assembly > MPP10 module > assembly factor (Imp4)
Identifier: 17.1.3.2.1.1.2
Parent bin: Protein biosynthesis > ribosome biogenesis > small ribosomal subunit (SSU) > SSU processome > pre-40S ribosomal subunit nuclear assembly > MPP10 module
